7-cyano-7-deazaguanine biosynthesis in Sphingomonas pokkalii

Class: Purine metabolism. Proteins placed by automatic annotation (unreviewed entries).

Member: 7-carboxy-7-deazaguanine synthase (EC 4.3.99.3). Genes: queE (DD559_09960, A0A2U0SEA9)
  6-carboxy-5,6,7,8-tetrahydropterin + H(+) = 7-carboxy-7-carbaguanine + NH4(+) [RHEA:27974]
Member: 7-cyano-7-deazaguanine synthase (EC 6.3.4.20). Genes: queC (DD559_09965, A0A2U0SE07)
  7-carboxy-7-carbaguanine + NH4(+) + 2 ATP = 7-cyano-7-carbaguanine + 2 AMP + 2 diphosphate + 2 H(+) [RHEA:27982]
